# Protein processing in endoplasmic reticulum - Bison bison bison (American bison)
KEGG pathway bbis04141
Organism: Bison bison bison (American bison) (Eukaryotes > Animals > Mammals > Artiodactyla)
Genes are placed on KEGG's reference pathway by orthology. The organism may not use every step.
Class: Genetic Information Processing > Folding, sorting and degradation

The endoplasmic reticulum (ER) is a subcellular organelle where proteins are folded with the help of lumenal chaperones. Newly synthesized peptides enter the ER via the sec61 pore and are glycosylated. Correctly folded proteins are packaged into transport vesicles that shuttle them to the Golgi complex. Misfolded proteins are retained within the ER lumen in complex with molecular chaperones. Proteins that are terminally misfolded bind to BiP and are directed toward degradation through the proteasome in a process called ER-associated degradation (ERAD). Accumulation of misfolded proteins in the ER causes ER stress and activates a signaling pathway called the unfolded protein response (UPR). In certain severe situations, however, the protective mechanisms activated by the UPR are not sufficient to restore normal ER function and cells die by apoptosis.

Interactions and regulation (reference wiring, genes placed by orthology):
- Key: -> activation, -| inhibition, => induced expression, =| repressed expression, --- binding, -+- dissociation, ..> indirect effect, -/- lost interaction, ... state change.
- SEC13/SEC31A/SEC31B --- SEC23A group (SEC23A, SEC23B, SEC24A, SEC24C, SEC24D, SEC24B); SAR1B/SAR1A
- PREB -> SAR1B/SAR1A
- ERO1A/ERO1B -> P4HB group (P4HB, PDIA4, PDIA6, ERP29, TXNDC5, 104987110 [PDIA6])
- UBXN4 group (UBXN4, UBXN1, UBXN2A, UBXN6, UBXN8, NSFL1C) --- VCP
- NPLOC4 --- VCP; UFD1
- EIF2AK3 phosphorylates EIF2S1
- EIF2AK3 -> NFE2L2
- EIF2S1 -> ATF4
- ATF4 -> DDIT3; PPP1R15A
- PPP1R15A -| EIF2S1 (dephosphorylation)
- DDIT3 -| BCL2
- NFE2L2 -> DDIT3
- WFS1 -| ATF6/ATF6B
- ATF6/ATF6B -> DDIT3
- ERN1 -> TRAF2; XBP1
- TRAF2 -> MAP3K5
- MAP3K5 -> MAP2K7
- MAP2K7 -> MAPK9/MAPK10/MAPK8
- XBP1 -> DDIT3
- BCL2 -| BAX/BAK1
- BAX/BAK1 -> CAPN1/104997873 [CAPN2]

Genes:
- UBXN6 (104979690): UBX domain-containing protein 6 [K14011]
- MAP2K7 (104979935): dual specificity mitogen-activated protein kinase kinase 7 [K04431; EC 2.7.12.2]
- PRKCSH (104979953): glucosidase 2 subunit beta [K08288]
- ERP29 (104980039): endoplasmic reticulum resident protein 29 [K09586]
- RNF185 (104980158): E3 ubiquitin-protein ligase RNF185 [K10666; EC 2.3.2.27]
- XBP1 (104980220): X-box-binding protein 1 [K09027]
- RPN2 (104980469): dolichyl-diphosphooligosaccharide--protein glycosyltransferase subunit 2 isoform X1 [K12667]
- STT3A (104980690): dolichyl-diphosphooligosaccharide--protein glycosyltransferase subunit STT3A [K07151; EC 2.4.99.18]
- MOGS (104980886): mannosyl-oligosaccharide glucosidase [K01228; EC 3.2.1.106]
- DDOST (104981072): dolichyl-diphosphooligosaccharide--protein glycosyltransferase 48 kDa subunit [K12670]
- MAN1C1 (104981132): mannosyl-oligosaccharide 1,2-alpha-mannosidase IC [K01230; EC 3.2.1.113]
- RBX1 (104981171): E3 ubiquitin-protein ligase RBX1 [K03868; EC 2.3.2.32]
- HSPA8 (104981421): heat shock cognate 71 kDa protein [K03283]
- HYOU1 (104981504): hypoxia up-regulated protein 1 [K09486]
- MAPK9 (104981526): mitogen-activated protein kinase 9 isoform X1 [K04440; EC 2.7.11.24]
- CANX (104981535): calnexin [K08054]
- MAN1A2 (104981559): mannosyl-oligosaccharide 1,2-alpha-mannosidase IB [K01230; EC 3.2.1.113]
- DAD1 (104981975): dolichyl-diphosphooligosaccharide--protein glycosyltransferase subunit DAD1 [K12668]
- UGGT2 (104982185): UDP-glucose:glycoprotein glucosyltransferase 2 isoform X1 [K11718; EC 2.4.1.-]
- DNAJC3 (104982187): dnaJ homolog subfamily C member 3 [K09523]
- TRAF2 (104982944): TNF receptor-associated factor 2 [K03173; EC 2.3.2.27]
- SEC61A1 (104983375): protein transport protein Sec61 subunit alpha isoform 1 [K10956]
- HSPA1L (104983797): heat shock 70 kDa protein 1-like [K03283]
- 104983839: dolichyl-diphosphooligosaccharide---protein glycosyltransferase subunit 1 (ribophorin I) [K12666]
- RNF5 (104983968): E3 ubiquitin-protein ligase RNF5 [K10666; EC 2.3.2.27]
- ATF6B (104983973): cyclic AMP-dependent transcription factor ATF-6 beta isoform X1 [K09049]
- ATF4 (104984118): cyclic AMP-dependent transcription factor ATF-4 [K04374]
- DNAJC10 (104984195): dnaJ homolog subfamily C member 10 [K09530; EC 1.8.4.-]
- UBE2D4 (104984275): ubiquitin-conjugating enzyme E2 D4 isoform X1 [K06689; EC 2.3.2.23]
- EIF2AK3 (104984424): eukaryotic translation initiation factor 2-alpha kinase 3 [K08860; EC 2.7.11.1]
- ERO1A (104984731): ERO1-like protein alpha [K10950; EC 1.8.4.-]
- UBE2J1 (104984779): ubiquitin-conjugating enzyme E2 J1 [K10578; EC 2.3.2.23]
- UBE2G2 (104984918): ubiquitin-conjugating enzyme E2 G2 isoform X1 [K04555; EC 2.3.2.23]
- CRYAA (104984939): alpha-crystallin A chain [K09541]
- SEC62 (104985183): translocation protein SEC62 [K12275]
- SEC23A (104985255): protein transport protein Sec23A [K14006]
- STT3B (104985404): dolichyl-diphosphooligosaccharide--protein glycosyltransferase subunit STT3B [K07151; EC 2.4.99.18]
- SSR1 (104985602): translocon-associated protein subunit alpha [K13249]
- TXNDC5 (104985640): thioredoxin domain-containing protein 5 [K13984; EC 5.3.4.1]
- HSPH1 (104985656): heat shock protein 105 kDa isoform X1 [K09485]
- PDIA3 (104985794): protein disulfide-isomerase A3 [K08056; EC 5.3.4.1]
- ATXN3 (104985815): ataxin-3 isoform X1 [K11863; EC 3.4.22.-]
- SEC23B (104985939): protein transport protein Sec23B [K14006]
- UFD1 (104986022): ubiquitin fusion degradation protein 1 homolog [K14016]
- DNAJC5 (104986107): dnaJ homolog subfamily C member 5 [K09525]
- PRKN (104986252): E3 ubiquitin-protein ligase parkin isoform X1 [K04556; EC 2.3.2.31]
- 104987110: LOW QUALITY PROTEIN: protein disulfide-isomerase A6-like [K09584; EC 5.3.4.1]
- UGGT1 (104987162): UDP-glucose:glycoprotein glucosyltransferase 1 isoform X1 [K11718; EC 2.4.1.-]
- SYVN1 (104987219): LOW QUALITY PROTEIN: E3 ubiquitin-protein ligase synoviolin [K10601; EC 2.3.2.27]
- CAPN1 (104987221): calpain-1 catalytic subunit [K01367; EC 3.4.22.52]
- SSR2 (104987384): translocon-associated protein subunit beta isoform X1 [K13250]
- KRTCAP2 (104987410): keratinocyte-associated protein 2 [K28202]
- UBQLN4 (104987476): ubiquilin-4 [K04523]
- UBXN8 (104987749): UBX domain-containing protein 8 [K24351]
- TUSC3 (104987776): tumor suppressor candidate 3 isoform X1 [K19478]
- DERL1 (104987846): derlin-1 [K11519]
- DDIT3 (104988119): DNA damage-inducible transcript 3 protein [K04452]
- OS9 (104988131): protein OS-9 isoform X1 [K10088]
- UBE2D1 (104988357): ubiquitin-conjugating enzyme E2 D1 [K06689; EC 2.3.2.23]
- SSR3 (104988523): translocon-associated protein subunit gamma [K13251]
- UBQLN1 (104988673): ubiquilin-1 [K04523]
- BAG1 (104988706): BAG family molecular chaperone regulator 1 [K09555]
- DNAJA1 (104988713): dnaJ homolog subfamily A member 1 [K09502]
- UBXN2A (104989022): UBX domain-containing protein 2A [K24349]
- PREB (104989070): prolactin regulatory element-binding protein [K14003]
- DNAJC5G (104989076): dnaJ homolog subfamily C member 5G [K09525]
- ERLEC1 (104989876): endoplasmic reticulum lectin 1 [K14008]
- NSFL1C (104989945): NSFL1 cofactor p47 isoform X1 [K14012]
- SEC61G (104990112): protein transport protein Sec61 subunit gamma [K07342]
- UBQLN2 (104990704): ubiquilin-2 [K04523]
- LMAN1L (104990987): protein ERGIC-53-like [K10081]
- RAD23B (104991218): UV excision repair protein RAD23 homolog B [K10839]
- CUL1 (104991415): cullin-1 [K03347]
- PDIA4 (104991425): protein disulfide-isomerase A4 [K09582; EC 5.3.4.1]
- DNAJA2 (104991438): dnaJ homolog subfamily A member 2 [K09503]
- HSPA5 (104991546): 78 kDa glucose-regulated protein [K09490; EC 5.6.1.10]
- EDEM1 (104991592): ER degradation-enhancing alpha-mannosidase-like protein 1 [K10084]
- SEL1L2 (104991606): protein sel-1 homolog 2 [K14026]
- MAP3K5 (104991715): mitogen-activated protein kinase kinase kinase 5 [K04426; EC 2.7.11.25]
- SEC24A (104991852): protein transport protein Sec24A isoform X1 [K14007]
- SAR1B (104991855): GTP-binding protein SAR1b [K07953; EC 3.6.5.-]
- SKP1 (104991862): S-phase kinase-associated protein 1 [K03094]
- SELENOS (104992826): selenoprotein S isoform X1 [K14025]
- SEC31A (104992919): protein transport protein Sec31A isoform X1 [K14005]
- MAPK10 (104992939): mitogen-activated protein kinase 10 isoform X1 [K04440; EC 2.7.11.24]
- VCP (104993030): transitional endoplasmic reticulum ATPase [K13525]
- NGLY1 (104993271): peptide-N(4)-(N-acetyl-beta- glucosaminyl)asparagine amidase [K01456; EC 3.5.1.52]
- LMAN2 (104993337): vesicular integral-membrane protein VIP36 [K10082]
- EIF2S1 (104993460): eukaryotic translation initiation factor 2 subunit 1 [K03237]
- MAGT1 (104993511): magnesium transporter protein 1 [K19478]
- TRAM1 (104993649): translocating chain-associated membrane protein 1 [K14010]
- RPN1 (104993679): dolichyl-diphosphooligosaccharide--protein glycosyltransferase subunit 1 [K12666]
- SEC61B (104993682): protein transport protein Sec61 subunit beta [K09481]
- DERL3 (104993718): derlin-3 isoform X1 [K13989]
- DERL2 (104993979): derlin-2 isoform X1 [K13989]
- UBE2G1 (104994004): ubiquitin-conjugating enzyme E2 G1 isoform X1 [K10575; EC 2.3.2.23]
- MARCHF6 (104994084): E3 ubiquitin-protein ligase MARCH6 [K10661; EC 2.3.2.27]
- 104994153: LOW QUALITY PROTEIN: ataxin-3-like [K11863; EC 3.4.22.-]
- WFS1 (104994281): wolframin [K14020]
- 104994634: ubiquitin-conjugating enzyme E2 D3 [K06689; EC 2.3.2.23]
- UBE2D3 (104994635): ubiquitin-conjugating enzyme E2 D3 [K06689; EC 2.3.2.23]
- DNAJC5B (104994813): dnaJ homolog subfamily C member 5B [K09525]
- BAG2 (104994860): BAG family molecular chaperone regulator 2 [K09556]
- BAK1 (104994906): bcl-2 homologous antagonist/killer isoform X1 [K14021]
- PPP1R15A (104995628): protein phosphatase 1 regulatory subunit 15A [K14019]
- BAX (104995631): apoptosis regulator BAX [K02159]
- FBXO6 (104995842): F-box only protein 6 [K10100]
- UBE4B (104995859): ubiquitin conjugation factor E4 B isoform X1 [K10597; EC 2.3.2.27]
- FBXO2 (104996051): F-box only protein 2 [K10099]
- UBE2J2 (104996100): ubiquitin-conjugating enzyme E2 J2 [K04554; EC 2.3.2.23]
- SIL1 (104996178): nucleotide exchange factor SIL1 [K14001]
- UBE2D2 (104996192): ubiquitin-conjugating enzyme E2 D2 isoform X1 [K06689; EC 2.3.2.23]
- 104996344: protein transport protein SEC61 subunit beta [K09481]
- MBTPS1 (104996529): membrane-bound transcription factor site-1 protease isoform X1 [K08653; EC 3.4.21.112]
- SEL1L (104996599): protein sel-1 homolog 1 [K14026]
- HSP90AA1 (104996944): heat shock protein HSP 90-alpha [K04079]
- PDIA6 (104997399): protein disulfide-isomerase A6 [K09584; EC 5.3.4.1]
- SAR1A (104997467): GTP-binding protein SAR1a [K07953; EC 3.6.5.-]
- DNAJB12 (104997488): dnaJ homolog subfamily B member 12 isoform X1 [K09518]
- SEC24C (104997511): protein transport protein Sec24C isoform X1 [K14007]
- 104997873: calpain-2 catalytic subunit [K03853; EC 3.4.22.53]
- EDEM3 (104998072): ER degradation-enhancing alpha-mannosidase-like protein 3 isoform X1 [K10086]
- PLAA (104998251): phospholipase A-2-activating protein isoform X1 [K14018]
- HSP90B1 (104998313): endoplasmin [K09487]
- CKAP4 (104998347): cytoskeleton-associated protein 4 [K13999]
- HSPBP1 (104998401): LOW QUALITY PROTEIN: hsp70-binding protein 1 [K09562]
- UBXN4 (104998485): UBX domain-containing protein 4 [K24348]
- DNAJB11 (104998623): dnaJ homolog subfamily B member 11 [K09517]
- UBXN1 (104998685): UBX domain-containing protein 1 isoform X1 [K24348]
- TMEM258 (104998709): transmembrane protein 258 [K26502]
- GANAB (104998724): neutral alpha-glucosidase AB [K05546; EC 3.2.1.207]
- SEC61A2 (104998764): protein transport protein Sec61 subunit alpha isoform 2 isoform X1 [K10956]
- YOD1 (104998835): ubiquitin thioesterase OTU1 isoform X1 [K13719; EC 3.1.2.-]
- MAPK8 (104998999): mitogen-activated protein kinase 8 isoform X1 [K04440; EC 2.7.11.24]
- ATF6 (104999179): cyclic AMP-dependent transcription factor ATF-6 alpha isoform X1 [K09054]
- HSPA6 (104999187): heat shock 70 kDa protein 6 [K03283]
- BCL2 (104999231): apoptosis regulator Bcl-2 isoform X1 [K02161]
- LMAN1 (104999284): protein ERGIC-53 [K10080]
- EDEM2 (104999340): ER degradation-enhancing alpha-mannosidase-like protein 2 [K10085]
- SEC24D (104999670): protein transport protein Sec24D [K14007]
- TRAM1L1 (104999676): translocating chain-associated membrane protein 1-like 1 [K14010]
- DNAJB1 (104999817): dnaJ homolog subfamily B member 1 [K09507]
- CALR (104999841): calreticulin [K08057]
- RAD23A (104999902): UV excision repair protein RAD23 homolog A [K10839]
- NPLOC4 (105000429): nuclear protein localization protein 4 homolog [K14015]
- P4HB (105000438): protein disulfide-isomerase [K09580; EC 5.3.4.1]
- ERN1 (105000492): serine/threonine-protein kinase/endoribonuclease IRE1 [K08852; EC 2.7.11.1, 3.1.26.-]
- SSR4 (105000627): translocon-associated protein subunit delta [K04571]
- SEC63 (105000709): translocation protein SEC63 homolog [K09540]
- 105001314: ubiquitin-conjugating enzyme E2 D3-like isoform X1 [K06689; EC 2.3.2.23]
- SEC24B (105002082): protein transport protein Sec24B isoform X1 [K14007]
- OSTC (105002088): oligosaccharyltransferase complex subunit OSTC [K26501]
- SEC31B (105002713): protein transport protein Sec31B isoform X1 [K14005]
- NFE2L2 (105002927): nuclear factor erythroid 2-related factor 2 [K05638]
- DNAJC1 (105003089): dnaJ homolog subfamily C member 1 [K09521]
- ERO1B (105003148): ERO1-like protein beta [K10976; EC 1.8.4.-]
- HSPA4L (105003221): heat shock 70 kDa protein 4L [K09485]
- UBQLN3 (105003294): ubiquilin-3 [K04523]
- 105003603: LOW QUALITY PROTEIN: UV excision repair protein RAD23 homolog B-like [K10839]
- DNAJB2 (105003864): dnaJ homolog subfamily B member 2 [K09508]
- HERPUD1 (105004314): homocysteine-responsive endoplasmic reticulum-resident ubiquitin-like domain member 1 protein [K14027]
- AMFR (105004323): E3 ubiquitin-protein ligase AMFR [K10636; EC 2.3.2.36]
- MAN1A1 (105004364): mannosyl-oligosaccharide 1,2-alpha-mannosidase IA [K01230; EC 3.2.1.113]
- SEC13 (105004723): protein SEC13 homolog [K14004]
- RRBP1 (105004968): ribosome-binding protein 1 [K14000]
- CRYAB (105005031): alpha-crystallin B chain [K09542]
- HSP90AB1 (105005197): heat shock protein HSP 90-beta [K04079]
- 105005565: ubiquitin-conjugating enzyme E2 D3 [K06689; EC 2.3.2.23]
- STUB1 (105005597): E3 ubiquitin-protein ligase CHIP [K09561; EC 2.3.2.27]

Compounds on the reference map, across all species:
Calcium cation; (Glc)3 (GlcNAc)2 (Man)9 (Asn)1; (Glc)1 (GlcNAc)2 (Man)9 (Asn)1; (GlcNAc)2 (Man)9 (Asn)1; (GlcNAc)2 (Man)5 (Asn)1; (GlcNAc)2 (Man)8 (Asn)1

Related pathways:
- N-Glycan biosynthesis; Proteasome; Protein export; Apoptosis; Type II diabetes mellitus; Alzheimer disease; Parkinson disease; Prion disease
